EMBL GEMs Terrimonas ferruginea DSM 30193: Nucleotide Metabolism
Organism: Terrimonas ferruginea DSM 30193
3 reactions and 3 genes.
The model file names no subsystems; reactions are grouped by the subsystem or pathway that their identifiers have in BiGG, VMH, KEGG or MetaCyc, so a group may be only a fragment of its pathway.

- AMP + Inorganic triphosphate <=> ADP + Diphosphate in the cytosol. Adenylate kinase (Inorganic triphosphate) (EC 2.7.4.3), encoded by WP_028787809.1.
- ATP + Ammonium + UTP => ADP + CTP + 2 H+ + Phosphate in the cytosol. CTP synthase  NH3 (EC 6.3.4.2), encoded by WP_028787152.1.
- H+ + H2O + 5-Methylcytosine <=> Ammonium + Thymine in the cytosol. 5-Methylcytosine aminohydrolase (EC 3.5.4.1), encoded by WP_028788950.1.